Pathway: Ubiquinone and other terpenoid-quinone biosynthesis - Natranaerofaba carboxydovora
KEGG pathway ncd00130
Organism: Natranaerofaba carboxydovora (Prokaryotes > Bacteria > Clostridia > Natranaerofaba)
The steps and any description are KEGG's general ones. This genome's genes are matched to them by orthology.
Class: Metabolism > Metabolism of cofactors and vitamins

Reactions:
  1,4-Dihydroxy-2-naphthoate + all-trans-Polyprenyl diphosphate => Demethylmenaquinol. all-trans-Polyprenyl diphosphate + 1,4-Dihydroxy-2-naphthoate <=> Demethylmenaquinol + Diphosphate + CO2 (R10757, EC 2.5.1.74). Catalysed by 1,4-dihydroxy-2-naphthoate polyprenyltransferase: menA_1 (ACONDI_01366), menA_2 (ACONDI_01627).
  4-Hydroxy-3-polyprenylbenzoate => 2-Polyprenylphenol. 2-Polyprenylphenol + CO2 <=> 4-Hydroxy-3-polyprenylbenzoate (R04985, EC 4.1.1.98). Catalysed by flavin prenyltransferase: ecdB (ACONDI_01352).
